Malonyl-CoA biosynthesis in Peteryoungia ipomoeae

Class: Lipid metabolism. Proteins placed by automatic annotation (unreviewed entries).

Sub-pathway: malonyl-CoA from acetyl-CoA
Step 1 of 1: biotin carboxylase (EC 6.3.4.14). Genes: accC (FAA97_04825, A0A4V4HNG2)
  N(6)-biotinyl-L-lysyl-[protein] + hydrogencarbonate + ATP = N(6)-carboxybiotinyl-L-lysyl-[protein] + ADP + phosphate + H(+) [RHEA:13501]
Step 1 of 1: acetyl-CoA carboxytransferase (EC 2.1.3.15). Genes: accD (FAA97_12595, A0A4S8NX16), accA (FAA97_14330, A0A4S8NZS0)
  N(6)-carboxybiotinyl-L-lysyl-[protein] + acetyl-CoA = N(6)-biotinyl-L-lysyl-[protein] + malonyl-CoA [RHEA:54728]
